A KEGG organism pathway
Organism: Trichoplusia ni (cabbage looper) (Eukaryotes > Animals > Insects > Lepidoptera)
Projected from a reference pathway through KEGG orthologs, so not all of it need apply to this organism.

## Reaction sequence 1
Step 1: trans,trans-Farnesyl diphosphate => (2E,6E)-Farnesol. trans,trans-Farnesyl diphosphate + 2 H2O <=> (2E,6E)-Farnesol + 2 Orthophosphate (R08144, EC 3.1.3.-). Catalysed by farnesyl diphosphate phosphatase: 113505415.
Step 2: (2E,6E)-Farnesol => 2-trans,6-trans-Farnesal. (2E,6E)-Farnesol + NADP+ <=> 2-trans,6-trans-Farnesal + NADPH + H+ (R03264, EC 1.1.1.216). Catalysed by NADP+-dependent farnesol dehydrogenase: 113498808, 113503048.
Step 3: 2-trans,6-trans-Farnesal => Farnesoic acid. 2-trans,6-trans-Farnesal + NAD+ + H2O <=> Farnesoic acid + NADH + H+ (R08146, EC 1.2.1.3). Catalysed by aldehyde dehydrogenase (NAD+): 113497199, 113497201, 113500921, 113500922, 113500923, Aldh-III (113503383), Aldh (113503573).
Step 4: Farnesoic acid => Methyl farnesoate. Farnesoic acid + S-Adenosyl-L-methionine <=> Methyl farnesoate + S-Adenosyl-L-homocysteine (R08147, EC 2.1.1.325). Catalysed by juvenile hormone-III synthase: 113497459, jhamt (113497729).
Step 5: Methyl farnesoate => Juvenile hormone III. Methyl farnesoate + [Reduced NADPH---hemoprotein reductase] + Oxygen <=> Juvenile hormone III + [Oxidized NADPH---hemoprotein reductase] + H2O (R08148, EC 1.14.14.127). Catalysed by methyl farnesoate epoxidase / farnesoate epoxidase: P450 (113496128).
Step 6: From the product of step 3: Farnesoic acid => Juvenile hormone III acid. Farnesoic acid + [Reduced NADPH---hemoprotein reductase] + Oxygen <=> Juvenile hormone III acid + [Oxidized NADPH---hemoprotein reductase] + H2O (R10925, EC 1.14.14.128). Catalysed by methyl farnesoate epoxidase / farnesoate epoxidase: P450.
Step 7: Juvenile hormone III acid => Juvenile hormone III. Juvenile hormone III acid + S-Adenosyl-L-methionine <=> Juvenile hormone III + S-Adenosyl-L-homocysteine (R08151, EC 2.1.1.325). Catalysed by juvenile hormone-III synthase: 113497459, jhamt.

## Reaction sequence 2
Step 1: 2,22,25-Trideoxyecdysone <=> 2,22-Dideoxyecdysone (R08133, EC 1.14.-.-). Catalysed by ecdysteroid 25-hydroxylase: phtm (113504562).
Step 2: 2,22-Dideoxyecdysone => 2-Deoxyecdysone. 2,22-Dideoxyecdysone + Oxygen + 2 Reduced adrenal ferredoxin + 2 H+ <=> 2-Deoxyecdysone + 2 Oxidized adrenal ferredoxin + H2O (R08134, EC 1.14.15.44). Catalysed by 3-dehydro-2,22-dideoxyecdysone 22-hydroxylase: dib (113494961).
Step 3: 2-Deoxyecdysone <=> Ecdysone (R08135, EC 1.14.-.-). Catalysed by ecdysteroid 2-hydroxylase: sad (113499003).
Step 4: Ecdysone => 20-Hydroxyecdysone. Ecdysone + Reduced acceptor + Oxygen <=> 20-Hydroxyecdysone + Acceptor + H2O (R02374, EC 1.14.99.22). Catalysed by ecdysone 20-monooxygenase: shd (113499203), 113508193.

## Further reactions
- Juvenile hormone III acid => (10S)-Juvenile hormone III acid diol. Juvenile hormone III acid + H2O <=> (10S)-Juvenile hormone III acid diol (R08152). Catalysed by juvenile hormone epoxide hydrolase: Jheh-lp1 (113498265), Jheh-lp3 (113499413), Jheh-lp4 (113499702), 113501156, 113501157, 113501158, 113501364, 113501465, 113501466, 113501467, 113501469.
- Juvenile hormone III => (10S)-Juvenile hormone III diol. Juvenile hormone III + H2O <=> (10S)-Juvenile hormone III diol (R08153). Catalysed by juvenile hormone epoxide hydrolase: Jheh-lp1, Jheh-lp3, Jheh-lp4, 113501156, 113501157, 113501158, 113501364, 113501465, 113501466, 113501467, 113501469.
- Ecdysone => 3-Dehydroecdysone. Ecdysone + Oxygen <=> 3-Dehydroecdysone + Hydrogen peroxide (R02373, EC 1.1.3.16). Catalysed by ecdysone oxidase: 113508091.
- 20-Hydroxyecdysone <=> 20,26-Dihydroxyecdysone (R08143, EC 1.14.-.-). Catalysed by 26-hydroxylase: Cyp18a1 (113504547).
- Cholesterol => 7-Dehydrocholesterol. Cholesterol + Oxygen + NADH + H+ <=> 7-Dehydrocholesterol + NAD+ + 2 H2O (R11007, EC 1.14.19.21). Catalysed by cholesterol 7-desaturase: nvd (113509023).
- 7-Dehydrocholesterol <=> 14alpha-Hydroxy-5beta-cholest-7-ene-3,6-dione (R08132). Catalysed by cytochrome P450 family 307 subfamily A: Cyp307a1 (113509024).
- 14alpha-Hydroxy-5beta-cholest-7-ene-3,6-dione <=> 2,22-Dideoxy-3-dehydroecdysone (R08136, EC 1.14.-.-). Catalysed by ecdysteroid 25-hydroxylase: phtm.
- 2,22-Dideoxy-3-dehydroecdysone => 3-Dehydro-2-deoxyecdysone. 2,22-Dideoxy-3-dehydroecdysone + Oxygen + 2 Reduced adrenal ferredoxin + 2 H+ <=> 3-Dehydro-2-deoxyecdysone + 2 Oxidized adrenal ferredoxin + H2O (R08138, EC 1.14.15.44). Catalysed by 3-dehydro-2,22-dideoxyecdysone 22-hydroxylase: dib.
- 3-Dehydro-2-deoxyecdysone <=> 3-Dehydroecdysone (R08139, EC 1.14.-.-). Catalysed by ecdysteroid 2-hydroxylase: sad.
- Cholesterol => 7-Dehydrocholesterol. Cholesterol + Oxygen + NADPH + H+ <=> 7-Dehydrocholesterol + NADP+ + 2 H2O (R11008, EC 1.14.19.21). Catalysed by cholesterol 7-desaturase: nvd.

Name of this pathway: Insect hormone biosynthesis - Trichoplusia ni (cabbage looper)
KEGG pathway tnl00981
Class: Metabolism > Metabolism of terpenoids and polyketides

## Modules complete in this genome
- Molting hormone biosynthesis, insects, 2,22,25-trideoxyecdysone => ecdysone => 20-hydroxyecdysone (M01013)
- Juvenile hormone biosynthesis, insects, farnesyl-PP => juvenile hormone III (M01047)
